Glycerolipid metabolism in Leptonychotes weddellii

Class: Lipid metabolism. Proteins placed by automatic annotation (unreviewed entries).

Member: diacylglycerol kinase (ATP) (EC 2.7.1.107). Genes: DGKH (A0A7F8Q051)
  a 1,2-diacyl-sn-glycerol + ATP = a 1,2-diacyl-sn-glycero-3-phosphate + ADP + H(+) [RHEA:10272]
  1,2-di-(9Z-octadecenoyl)-sn-glycerol + ATP = 1,2-di-(9Z-octadecenoyl)-sn-glycero-3-phosphate + ADP + H(+) [RHEA:40327]
Member: diacylglycerol kinase (ATP) (EC 2.7.1.107); alkylglycerol kinase (EC 2.7.1.93). Genes: DGKZ (A0A7F8Q2M4)
  a 1,2-diacyl-sn-glycerol + ATP = a 1,2-diacyl-sn-glycero-3-phosphate + ADP + H(+) [RHEA:10272]
  1,2-di-(9Z-octadecenoyl)-sn-glycerol + ATP = 1,2-di-(9Z-octadecenoyl)-sn-glycero-3-phosphate + ADP + H(+) [RHEA:40327]
  1-octadecanoyl-2-(5Z,8Z,11Z,14Z-eicosatetraenoyl)-sn-glycerol + ATP = 1-octadecanoyl-2-(5Z,8Z,11Z,14Z-eicosatetraenoyl)-sn-glycero-3-phosphate + ADP + H(+) [RHEA:40323]
  1,2-didecanoyl-sn-glycerol + ATP = 1,2-didecanoyl-sn-glycero-3-phosphate + ADP + H(+) [RHEA:43428]
  a 1-O-alkyl-sn-glycerol + ATP = a 1-O-alkyl-sn-glycero-3-phosphate + ADP + H(+) [RHEA:16937]
  1-O-alkyl-2-acyl-sn-glycerol + ATP = 1-O-alkyl-2-acyl-sn-glycero-3-phosphate + ADP + H(+) [RHEA:44072]
  1-O-hexadecyl-sn-glycerol + ATP = 1-O-hexadecyl-sn-glycero-3-phosphate + ADP + H(+) [RHEA:41672]
  1-O-hexadecyl-2-acetyl-sn-glycerol + ATP = 1-O-hexadecyl-2-acetyl-sn-glycero-3-phosphate + ADP + H(+) [RHEA:41676]
  1-O-hexadecyl-2-(5Z,8Z,11Z,14Z-eicosatetraenoyl)-sn-glycerol + ATP = 1-O-hexadecyl-2-(5Z,8Z,11Z,14Z-eicosatetraenoyl)-sn-glycero-3-phosphate + ADP + H(+) [RHEA:40403]
  1-hexadecanoyl-2-(9Z-octadecenoyl)-sn-glycerol + ATP = 1-hexadecanoyl-2-(9Z-octadecenoyl)-sn-glycero-3-phosphate + ADP + H(+) [RHEA:43416]
  1-O-hexadecyl-2-(9Z-octadecenoyl)-sn-glycerol + ATP = 1-O-hexadecyl-2-(9Z-octadecenoyl)-sn-glycero-3-phosphate + ADP + H(+) [RHEA:40407]
  1-hexadecanoyl-2-(5Z,8Z,11Z,14Z-eicosatetraenoyl)-sn-glycerol + ATP = 1-hexadecanoyl-2-(5Z,8Z,11Z,14Z-eicosatetraenoyl)-sn-glycero-3-phosphate + ADP + H(+) [RHEA:40335]
  1,2-di-(5Z,8Z,11Z,14Z)-eicosatetraenoyl-sn-glycerol + ATP = 1,2-di-(5Z,8Z,11Z,14Z)-eicosatetraenoyl-sn-glycero-3-phosphate + ADP + H(+) [RHEA:40351]
  1-eicosanoyl-2-(5Z,8Z,11Z,14Z)-eicosatetraenoyl-sn-glycerol + ATP = 1-eicosanoyl-2-(5Z,8Z,11Z,14Z)-eicosatetraenoyl-sn-glycero-3-phosphate + ADP + H(+) [RHEA:40331]
  1-octadecanoyl-2-(4Z,7Z,10Z,13Z,16Z,19Z-docosahexaenoyl)-sn-glycerol + ATP = 1-octadecanoyl-2-(4Z,7Z,10Z,13Z,16Z,19Z-docosahexaenoyl)-sn-glycero-3-phosphate + ADP + H(+) [RHEA:40359]
  1-octadecanoyl-2-(9Z-octadecenoyl)-sn-glycerol + ATP = 1-octadecanoyl-2-(9Z-octadecenoyl)-sn-glycero-3-phosphate + ADP + H(+) [RHEA:43424]
  1-(9Z-octadecenoyl)-2-hexadecanoyl-sn-glycerol + ATP = 1-(9Z)-octadecenoyl-2-hexadecanoyl-sn-glycero-3-phosphate + ADP + H(+) [RHEA:43420]
  1,2-ditetradecanoyl-sn-glycerol + ATP = 1,2-ditetradecanoyl-sn-glycero-3-phosphate + ADP + H(+) [RHEA:43444]
Member: diacylglycerol kinase (ATP) (EC 2.7.1.107). Genes: DGKB (A0A2U3XI37)
  a 1,2-diacyl-sn-glycerol + ATP = a 1,2-diacyl-sn-glycero-3-phosphate + ADP + H(+) [RHEA:10272]
  1,2-di-(9Z-octadecenoyl)-sn-glycerol + ATP = 1,2-di-(9Z-octadecenoyl)-sn-glycero-3-phosphate + ADP + H(+) [RHEA:40327]
  1-octadecanoyl-2-(5Z,8Z,11Z,14Z-eicosatetraenoyl)-sn-glycerol + ATP = 1-octadecanoyl-2-(5Z,8Z,11Z,14Z-eicosatetraenoyl)-sn-glycero-3-phosphate + ADP + H(+) [RHEA:40323]
  1,2-didecanoyl-sn-glycerol + ATP = 1,2-didecanoyl-sn-glycero-3-phosphate + ADP + H(+) [RHEA:43428]
  1-octadecanoyl-2-(9Z,12Z)-octadecadienoyl-sn-glycerol + ATP = 1-octadecanoyl-2-(9Z,12Z-octadecadienoyl)-sn-glycero-3-phosphate + ADP + H(+) [RHEA:40339]
Member: diacylglycerol kinase (ATP) (EC 2.7.1.107); alkylglycerol kinase (EC 2.7.1.93). Genes: DGKA (A0A2U3XBV0)
  a 1,2-diacyl-sn-glycerol + ATP = a 1,2-diacyl-sn-glycero-3-phosphate + ADP + H(+) [RHEA:10272]
  1,2-di-(9Z-octadecenoyl)-sn-glycerol + ATP = 1,2-di-(9Z-octadecenoyl)-sn-glycero-3-phosphate + ADP + H(+) [RHEA:40327]
  1-octadecanoyl-2-(5Z,8Z,11Z,14Z-eicosatetraenoyl)-sn-glycerol + ATP = 1-octadecanoyl-2-(5Z,8Z,11Z,14Z-eicosatetraenoyl)-sn-glycero-3-phosphate + ADP + H(+) [RHEA:40323]
  1,2-didecanoyl-sn-glycerol + ATP = 1,2-didecanoyl-sn-glycero-3-phosphate + ADP + H(+) [RHEA:43428]
  1-O-hexadecyl-sn-glycerol + ATP = 1-O-hexadecyl-sn-glycero-3-phosphate + ADP + H(+) [RHEA:41672]
  1-O-hexadecyl-2-acetyl-sn-glycerol + ATP = 1-O-hexadecyl-2-acetyl-sn-glycero-3-phosphate + ADP + H(+) [RHEA:41676]
  1-O-alkyl-2-acyl-sn-glycerol + ATP = 1-O-alkyl-2-acyl-sn-glycero-3-phosphate + ADP + H(+) [RHEA:44072]
  a 1-O-alkyl-sn-glycerol + ATP = a 1-O-alkyl-sn-glycero-3-phosphate + ADP + H(+) [RHEA:16937]
  1-O-hexadecyl-2-(9Z-octadecenoyl)-sn-glycerol + ATP = 1-O-hexadecyl-2-(9Z-octadecenoyl)-sn-glycero-3-phosphate + ADP + H(+) [RHEA:40407]
  1-O-hexadecyl-2-(5Z,8Z,11Z,14Z-eicosatetraenoyl)-sn-glycerol + ATP = 1-O-hexadecyl-2-(5Z,8Z,11Z,14Z-eicosatetraenoyl)-sn-glycero-3-phosphate + ADP + H(+) [RHEA:40403]
  1-hexadecanoyl-2-(9Z-octadecenoyl)-sn-glycerol + ATP = 1-hexadecanoyl-2-(9Z-octadecenoyl)-sn-glycero-3-phosphate + ADP + H(+) [RHEA:43416]
  1,2-dihexadecanoyl-sn-glycerol + ATP = 1,2-dihexadecanoyl-sn-glycero-3-phosphate + ADP + H(+) [RHEA:63324]
  2-(9Z-octadecenoyl)-glycerol + ATP = 2-(9Z-octadecenoyl)-sn-glycero-3-phosphate + ADP + H(+) [RHEA:63328]
Member: diacylglycerol kinase (ATP) (EC 2.7.1.107); alkylglycerol kinase (EC 2.7.1.93). Genes: DGKA (A0A7F8Q4J0)
  a 1,2-diacyl-sn-glycerol + ATP = a 1,2-diacyl-sn-glycero-3-phosphate + ADP + H(+) [RHEA:10272]
  1,2-di-(9Z-octadecenoyl)-sn-glycerol + ATP = 1,2-di-(9Z-octadecenoyl)-sn-glycero-3-phosphate + ADP + H(+) [RHEA:40327]
  1-octadecanoyl-2-(5Z,8Z,11Z,14Z-eicosatetraenoyl)-sn-glycerol + ATP = 1-octadecanoyl-2-(5Z,8Z,11Z,14Z-eicosatetraenoyl)-sn-glycero-3-phosphate + ADP + H(+) [RHEA:40323]
  1,2-didecanoyl-sn-glycerol + ATP = 1,2-didecanoyl-sn-glycero-3-phosphate + ADP + H(+) [RHEA:43428]
  1-O-hexadecyl-2-acetyl-sn-glycerol + ATP = 1-O-hexadecyl-2-acetyl-sn-glycero-3-phosphate + ADP + H(+) [RHEA:41676]
  1-O-alkyl-2-acyl-sn-glycerol + ATP = 1-O-alkyl-2-acyl-sn-glycero-3-phosphate + ADP + H(+) [RHEA:44072]
  1-O-hexadecyl-sn-glycerol + ATP = 1-O-hexadecyl-sn-glycero-3-phosphate + ADP + H(+) [RHEA:41672]
  a 1-O-alkyl-sn-glycerol + ATP = a 1-O-alkyl-sn-glycero-3-phosphate + ADP + H(+) [RHEA:16937]
  1-O-hexadecyl-2-(9Z-octadecenoyl)-sn-glycerol + ATP = 1-O-hexadecyl-2-(9Z-octadecenoyl)-sn-glycero-3-phosphate + ADP + H(+) [RHEA:40407]
  1-O-hexadecyl-2-(5Z,8Z,11Z,14Z-eicosatetraenoyl)-sn-glycerol + ATP = 1-O-hexadecyl-2-(5Z,8Z,11Z,14Z-eicosatetraenoyl)-sn-glycero-3-phosphate + ADP + H(+) [RHEA:40403]
  1-hexadecanoyl-2-(9Z-octadecenoyl)-sn-glycerol + ATP = 1-hexadecanoyl-2-(9Z-octadecenoyl)-sn-glycero-3-phosphate + ADP + H(+) [RHEA:43416]
  1,2-dihexadecanoyl-sn-glycerol + ATP = 1,2-dihexadecanoyl-sn-glycero-3-phosphate + ADP + H(+) [RHEA:63324]
  2-(9Z-octadecenoyl)-glycerol + ATP = 2-(9Z-octadecenoyl)-sn-glycero-3-phosphate + ADP + H(+) [RHEA:63328]
Member: diacylglycerol kinase (ATP) (EC 2.7.1.107). Genes: DGKE (A0A2U3YXK6)
  a 1,2-diacyl-sn-glycerol + ATP = a 1,2-diacyl-sn-glycero-3-phosphate + ADP + H(+) [RHEA:10272]
  1,2-di-(9Z-octadecenoyl)-sn-glycerol + ATP = 1,2-di-(9Z-octadecenoyl)-sn-glycero-3-phosphate + ADP + H(+) [RHEA:40327]
  1-octadecanoyl-2-(9Z,12Z)-octadecadienoyl-sn-glycerol + ATP = 1-octadecanoyl-2-(9Z,12Z-octadecadienoyl)-sn-glycero-3-phosphate + ADP + H(+) [RHEA:40339]
  1,2-di-(5Z,8Z,11Z,14Z)-eicosatetraenoyl-sn-glycerol + ATP = 1,2-di-(5Z,8Z,11Z,14Z)-eicosatetraenoyl-sn-glycero-3-phosphate + ADP + H(+) [RHEA:40351]
  1-eicosanoyl-2-(5Z,8Z,11Z,14Z)-eicosatetraenoyl-sn-glycerol + ATP = 1-eicosanoyl-2-(5Z,8Z,11Z,14Z)-eicosatetraenoyl-sn-glycero-3-phosphate + ADP + H(+) [RHEA:40331]
  1-hexadecanoyl-2-(5Z,8Z,11Z,14Z-eicosatetraenoyl)-sn-glycerol + ATP = 1-hexadecanoyl-2-(5Z,8Z,11Z,14Z-eicosatetraenoyl)-sn-glycero-3-phosphate + ADP + H(+) [RHEA:40335]
  1,2-di-(9Z,12Z-octadecadienoyl)-sn-glycerol + ATP = 1,2-di-(9Z,12Z-octadecadienoyl)-sn-glycero-3-phosphate + ADP + H(+) [RHEA:40355]
Member: retinol O-fatty-acyltransferase (EC 2.3.1.76); diacylglycerol O-acyltransferase (EC 2.3.1.20). Genes: DGAT1 (A0A7F8PX63)
  1,2-di-(9Z-octadecenoyl)-glycerol + (9Z)-octadecenoate + H(+) = 1,2,3-tri-(9Z-octadecenoyl)-glycerol + H2O [RHEA:38379]
  2,3-di-(9Z)-octadecenoyl-sn-glycerol + (9Z)-octadecenoyl-CoA = 1,2,3-tri-(9Z-octadecenoyl)-glycerol + CoA [RHEA:38439]
  hexadecane-1,2-diol + 2 hexadecanoyl-CoA = 1,2-O,O-dihexadecanoyl-1,2-hexadecanediol + 2 CoA [RHEA:38211]
  hexadecane-1,2-diol + hexadecanoyl-CoA = 2-hydroxyhexadecyl hexadecanoate + CoA [RHEA:38171]
  13-cis-retinol + hexadecanoyl-CoA = 13-cis-retinyl hexadecanoate + CoA [RHEA:55296]
  1,3-di-(9Z-octadecenoyl)-glycerol + (9Z)-octadecenoyl-CoA = 1,2,3-tri-(9Z-octadecenoyl)-glycerol + CoA [RHEA:38435]
  1-octadecanoyl-2-(5Z,8Z,11Z,14Z-eicosatetraenoyl)-sn-glycerol + (9Z)-octadecenoyl-CoA = 1-octadecanoyl-2-(5Z,8Z,11Z,14Z)-eicosatetraenoyl-3-(9Z)-octadecenoyl-sn-glycerol + CoA [RHEA:38307]
  all-trans-retinol + an acyl-CoA = an all-trans-retinyl ester + CoA [RHEA:11488]
  1-O-(9Z-octadecyl)-3-(9Z-octadecenoyl)-glycerol + (9Z)-octadecenoyl-CoA = 1-O-(9Z-octadecenyl)-2,3-di-(9Z-octadecenoyl)glycerol + CoA [RHEA:55344]
  1,2-di-(9Z-octadecenoyl)-sn-glycerol + (9Z)-octadecenoyl-CoA = 1,2,3-tri-(9Z-octadecenoyl)-glycerol + CoA [RHEA:38219]
  an acyl-CoA + a 1,2-diacyl-sn-glycerol = a triacyl-sn-glycerol + CoA [RHEA:10868]
  hexadecan-1-ol + hexadecanoyl-CoA = hexadecyl hexadecanoate + CoA [RHEA:38167]
  2-(9Z-octadecenoyl)-glycerol + (9Z)-octadecenoyl-CoA = 1,2-di-(9Z-octadecenoyl)-sn-glycerol + CoA [RHEA:37911]
  1-(9Z-octadecenoyl)-glycerol + (9Z)-octadecenoyl-CoA = 1,2-di-(9Z-octadecenoyl)-glycerol + CoA [RHEA:37915]
  1-O-(9Z-octadecenyl)-glycerol + (9Z)-octadecenoyl-CoA = 1-O-(9Z-octadecyl)-3-(9Z-octadecenoyl)-glycerol + CoA [RHEA:55340]
  2-(9Z-octadecenoyl)-glycerol + hexadecanoyl-CoA = 1-hexadecanoyl-2-(9Z-octadecenoyl)-sn-glycerol + CoA [RHEA:38071]
  1,2-di-(9Z-octadecenoyl)-sn-glycerol + hexadecanoyl-CoA = 1,2-di-(9Z)-octadecenoyl-3-hexadecanoyl-sn-glycerol + CoA [RHEA:38163]
  all-trans-retinol + hexadecanoyl-CoA = all-trans-retinyl hexadecanoate + CoA [RHEA:38175]
Member: diacylglycerol O-acyltransferase (EC 2.3.1.20); retinol O-fatty-acyltransferase (EC 2.3.1.76). Genes: DGAT1 (A0A2U3YRK1)
  2,3-di-(9Z)-octadecenoyl-sn-glycerol + (9Z)-octadecenoyl-CoA = 1,2,3-tri-(9Z-octadecenoyl)-glycerol + CoA [RHEA:38439]
  2-(9Z-octadecenoyl)-glycerol + (9Z)-octadecenoyl-CoA = 1,2-di-(9Z-octadecenoyl)-sn-glycerol + CoA [RHEA:37911]
  1-(9Z-octadecenoyl)-glycerol + (9Z)-octadecenoyl-CoA = 1,2-di-(9Z-octadecenoyl)-glycerol + CoA [RHEA:37915]
  1,3-di-(9Z-octadecenoyl)-glycerol + (9Z)-octadecenoyl-CoA = 1,2,3-tri-(9Z-octadecenoyl)-glycerol + CoA [RHEA:38435]
  hexadecane-1,2-diol + hexadecanoyl-CoA = 2-hydroxyhexadecyl hexadecanoate + CoA [RHEA:38171]
  1,2-di-(9Z-octadecenoyl)-sn-glycerol + hexadecanoyl-CoA = 1,2-di-(9Z)-octadecenoyl-3-hexadecanoyl-sn-glycerol + CoA [RHEA:38163]
  all-trans-retinol + hexadecanoyl-CoA = all-trans-retinyl hexadecanoate + CoA [RHEA:38175]
  1-O-(9Z-octadecenyl)-glycerol + (9Z)-octadecenoyl-CoA = 1-O-(9Z-octadecyl)-3-(9Z-octadecenoyl)-glycerol + CoA [RHEA:55340]
  13-cis-retinol + hexadecanoyl-CoA = 13-cis-retinyl hexadecanoate + CoA [RHEA:55296]
  1,2-di-(9Z-octadecenoyl)-sn-glycerol + (9Z)-octadecenoyl-CoA = 1,2,3-tri-(9Z-octadecenoyl)-glycerol + CoA [RHEA:38219]
  hexadecan-1-ol + hexadecanoyl-CoA = hexadecyl hexadecanoate + CoA [RHEA:38167]
  an acyl-CoA + a 1,2-diacyl-sn-glycerol = a triacyl-sn-glycerol + CoA [RHEA:10868]
  2-(9Z-octadecenoyl)-glycerol + hexadecanoyl-CoA = 1-hexadecanoyl-2-(9Z-octadecenoyl)-sn-glycerol + CoA [RHEA:38071]
  1-octadecanoyl-2-(5Z,8Z,11Z,14Z-eicosatetraenoyl)-sn-glycerol + (9Z)-octadecenoyl-CoA = 1-octadecanoyl-2-(5Z,8Z,11Z,14Z)-eicosatetraenoyl-3-(9Z)-octadecenoyl-sn-glycerol + CoA [RHEA:38307]
  1-O-(9Z-octadecyl)-3-(9Z-octadecenoyl)-glycerol + (9Z)-octadecenoyl-CoA = 1-O-(9Z-octadecenyl)-2,3-di-(9Z-octadecenoyl)glycerol + CoA [RHEA:55344]
  hexadecane-1,2-diol + 2 hexadecanoyl-CoA = 1,2-O,O-dihexadecanoyl-1,2-hexadecanediol + 2 CoA [RHEA:38211]
  all-trans-retinol + an acyl-CoA = an all-trans-retinyl ester + CoA [RHEA:11488]
  1,2-di-(9Z-octadecenoyl)-glycerol + (9Z)-octadecenoate + H(+) = 1,2,3-tri-(9Z-octadecenoyl)-glycerol + H2O [RHEA:38379]
Member: diacylglycerol kinase (ATP) (EC 2.7.1.107). Genes: DGKH (A0A2U3YW29), DGKA (A0A7F8Q4K1), LOC102730011 (A0A7F8Q763)
  1,2-di-(9Z-octadecenoyl)-sn-glycerol + ATP = 1,2-di-(9Z-octadecenoyl)-sn-glycero-3-phosphate + ADP + H(+) [RHEA:40327]
  a 1,2-diacyl-sn-glycerol + ATP = a 1,2-diacyl-sn-glycero-3-phosphate + ADP + H(+) [RHEA:10272]
Member: diacylglycerol kinase (ATP) (EC 2.7.1.107). Genes: LOC102735297 (A0A7F8RMU6)
  1,2-di-(9Z-octadecenoyl)-sn-glycerol + ATP = 1,2-di-(9Z-octadecenoyl)-sn-glycero-3-phosphate + ADP + H(+) [RHEA:40327]
  a 1,2-diacyl-sn-glycerol + ATP = a 1,2-diacyl-sn-glycero-3-phosphate + ADP + H(+) [RHEA:10272]
  1-octadecanoyl-2-(5Z,8Z,11Z,14Z-eicosatetraenoyl)-sn-glycerol + ATP = 1-octadecanoyl-2-(5Z,8Z,11Z,14Z-eicosatetraenoyl)-sn-glycero-3-phosphate + ADP + H(+) [RHEA:40323]
Member: diacylglycerol kinase (ATP) (EC 2.7.1.107). Genes: DGKB (A0A2U3XHZ6)
  1,2-di-(9Z-octadecenoyl)-sn-glycerol + ATP = 1,2-di-(9Z-octadecenoyl)-sn-glycero-3-phosphate + ADP + H(+) [RHEA:40327]
  a 1,2-diacyl-sn-glycerol + ATP = a 1,2-diacyl-sn-glycero-3-phosphate + ADP + H(+) [RHEA:10272]
  1-octadecanoyl-2-(5Z,8Z,11Z,14Z-eicosatetraenoyl)-sn-glycerol + ATP = 1-octadecanoyl-2-(5Z,8Z,11Z,14Z-eicosatetraenoyl)-sn-glycero-3-phosphate + ADP + H(+) [RHEA:40323]
  1,2-didecanoyl-sn-glycerol + ATP = 1,2-didecanoyl-sn-glycero-3-phosphate + ADP + H(+) [RHEA:43428]
  1-octadecanoyl-2-(9Z,12Z)-octadecadienoyl-sn-glycerol + ATP = 1-octadecanoyl-2-(9Z,12Z-octadecadienoyl)-sn-glycero-3-phosphate + ADP + H(+) [RHEA:40339]
Member: diacylglycerol kinase (ATP) (EC 2.7.1.107); alkylglycerol kinase (EC 2.7.1.93). Genes: DGKA (A0A7F8Q743)
  1,2-di-(9Z-octadecenoyl)-sn-glycerol + ATP = 1,2-di-(9Z-octadecenoyl)-sn-glycero-3-phosphate + ADP + H(+) [RHEA:40327]
  a 1,2-diacyl-sn-glycerol + ATP = a 1,2-diacyl-sn-glycero-3-phosphate + ADP + H(+) [RHEA:10272]
  1-octadecanoyl-2-(5Z,8Z,11Z,14Z-eicosatetraenoyl)-sn-glycerol + ATP = 1-octadecanoyl-2-(5Z,8Z,11Z,14Z-eicosatetraenoyl)-sn-glycero-3-phosphate + ADP + H(+) [RHEA:40323]
  1,2-didecanoyl-sn-glycerol + ATP = 1,2-didecanoyl-sn-glycero-3-phosphate + ADP + H(+) [RHEA:43428]
  1-O-hexadecyl-sn-glycerol + ATP = 1-O-hexadecyl-sn-glycero-3-phosphate + ADP + H(+) [RHEA:41672]
  1-O-alkyl-2-acyl-sn-glycerol + ATP = 1-O-alkyl-2-acyl-sn-glycero-3-phosphate + ADP + H(+) [RHEA:44072]
  1-O-hexadecyl-2-acetyl-sn-glycerol + ATP = 1-O-hexadecyl-2-acetyl-sn-glycero-3-phosphate + ADP + H(+) [RHEA:41676]
  a 1-O-alkyl-sn-glycerol + ATP = a 1-O-alkyl-sn-glycero-3-phosphate + ADP + H(+) [RHEA:16937]
  1-O-hexadecyl-2-(9Z-octadecenoyl)-sn-glycerol + ATP = 1-O-hexadecyl-2-(9Z-octadecenoyl)-sn-glycero-3-phosphate + ADP + H(+) [RHEA:40407]
  1-O-hexadecyl-2-(5Z,8Z,11Z,14Z-eicosatetraenoyl)-sn-glycerol + ATP = 1-O-hexadecyl-2-(5Z,8Z,11Z,14Z-eicosatetraenoyl)-sn-glycero-3-phosphate + ADP + H(+) [RHEA:40403]
  1-hexadecanoyl-2-(9Z-octadecenoyl)-sn-glycerol + ATP = 1-hexadecanoyl-2-(9Z-octadecenoyl)-sn-glycero-3-phosphate + ADP + H(+) [RHEA:43416]
  2-(9Z-octadecenoyl)-glycerol + ATP = 2-(9Z-octadecenoyl)-sn-glycero-3-phosphate + ADP + H(+) [RHEA:63328]
  1,2-dihexadecanoyl-sn-glycerol + ATP = 1,2-dihexadecanoyl-sn-glycero-3-phosphate + ADP + H(+) [RHEA:63324]
Member: diacylglycerol kinase (ATP) (EC 2.7.1.107); alkylglycerol kinase (EC 2.7.1.93). Genes: DGKA (A0A7F8Q4H8)
  1,2-di-(9Z-octadecenoyl)-sn-glycerol + ATP = 1,2-di-(9Z-octadecenoyl)-sn-glycero-3-phosphate + ADP + H(+) [RHEA:40327]
  a 1,2-diacyl-sn-glycerol + ATP = a 1,2-diacyl-sn-glycero-3-phosphate + ADP + H(+) [RHEA:10272]
  1-octadecanoyl-2-(5Z,8Z,11Z,14Z-eicosatetraenoyl)-sn-glycerol + ATP = 1-octadecanoyl-2-(5Z,8Z,11Z,14Z-eicosatetraenoyl)-sn-glycero-3-phosphate + ADP + H(+) [RHEA:40323]
  1,2-didecanoyl-sn-glycerol + ATP = 1,2-didecanoyl-sn-glycero-3-phosphate + ADP + H(+) [RHEA:43428]
  1-O-hexadecyl-2-acetyl-sn-glycerol + ATP = 1-O-hexadecyl-2-acetyl-sn-glycero-3-phosphate + ADP + H(+) [RHEA:41676]
  1-O-hexadecyl-sn-glycerol + ATP = 1-O-hexadecyl-sn-glycero-3-phosphate + ADP + H(+) [RHEA:41672]
  a 1-O-alkyl-sn-glycerol + ATP = a 1-O-alkyl-sn-glycero-3-phosphate + ADP + H(+) [RHEA:16937]
  1-O-alkyl-2-acyl-sn-glycerol + ATP = 1-O-alkyl-2-acyl-sn-glycero-3-phosphate + ADP + H(+) [RHEA:44072]
  1-O-hexadecyl-2-(9Z-octadecenoyl)-sn-glycerol + ATP = 1-O-hexadecyl-2-(9Z-octadecenoyl)-sn-glycero-3-phosphate + ADP + H(+) [RHEA:40407]
  1-O-hexadecyl-2-(5Z,8Z,11Z,14Z-eicosatetraenoyl)-sn-glycerol + ATP = 1-O-hexadecyl-2-(5Z,8Z,11Z,14Z-eicosatetraenoyl)-sn-glycero-3-phosphate + ADP + H(+) [RHEA:40403]
  1-hexadecanoyl-2-(9Z-octadecenoyl)-sn-glycerol + ATP = 1-hexadecanoyl-2-(9Z-octadecenoyl)-sn-glycero-3-phosphate + ADP + H(+) [RHEA:43416]
  1,2-dihexadecanoyl-sn-glycerol + ATP = 1,2-dihexadecanoyl-sn-glycero-3-phosphate + ADP + H(+) [RHEA:63324]
  2-(9Z-octadecenoyl)-glycerol + ATP = 2-(9Z-octadecenoyl)-sn-glycero-3-phosphate + ADP + H(+) [RHEA:63328]
Member: diacylglycerol kinase (ATP) (EC 2.7.1.107); alkylglycerol kinase (EC 2.7.1.93). Genes: DGKQ (A0A2U3YTC4)
  1,2-di-(9Z-octadecenoyl)-sn-glycerol + ATP = 1,2-di-(9Z-octadecenoyl)-sn-glycero-3-phosphate + ADP + H(+) [RHEA:40327]
  a 1,2-diacyl-sn-glycerol + ATP = a 1,2-diacyl-sn-glycero-3-phosphate + ADP + H(+) [RHEA:10272]
  1-octadecanoyl-2-(5Z,8Z,11Z,14Z-eicosatetraenoyl)-sn-glycerol + ATP = 1-octadecanoyl-2-(5Z,8Z,11Z,14Z-eicosatetraenoyl)-sn-glycero-3-phosphate + ADP + H(+) [RHEA:40323]
  1-O-alkyl-2-acyl-sn-glycerol + ATP = 1-O-alkyl-2-acyl-sn-glycero-3-phosphate + ADP + H(+) [RHEA:44072]
  1-O-hexadecyl-sn-glycerol + ATP = 1-O-hexadecyl-sn-glycero-3-phosphate + ADP + H(+) [RHEA:41672]
  1-O-hexadecyl-2-acetyl-sn-glycerol + ATP = 1-O-hexadecyl-2-acetyl-sn-glycero-3-phosphate + ADP + H(+) [RHEA:41676]
  a 1-O-alkyl-sn-glycerol + ATP = a 1-O-alkyl-sn-glycero-3-phosphate + ADP + H(+) [RHEA:16937]
Member: diacylglycerol kinase (ATP) (EC 2.7.1.107); alkylglycerol kinase (EC 2.7.1.93). Genes: DGKA (A0A7F8Q6N3)
  1,2-di-(9Z-octadecenoyl)-sn-glycerol + ATP = 1,2-di-(9Z-octadecenoyl)-sn-glycero-3-phosphate + ADP + H(+) [RHEA:40327]
  a 1,2-diacyl-sn-glycerol + ATP = a 1,2-diacyl-sn-glycero-3-phosphate + ADP + H(+) [RHEA:10272]
  1-O-alkyl-2-acyl-sn-glycerol + ATP = 1-O-alkyl-2-acyl-sn-glycero-3-phosphate + ADP + H(+) [RHEA:44072]
  1-O-hexadecyl-2-acetyl-sn-glycerol + ATP = 1-O-hexadecyl-2-acetyl-sn-glycero-3-phosphate + ADP + H(+) [RHEA:41676]
  a 1-O-alkyl-sn-glycerol + ATP = a 1-O-alkyl-sn-glycero-3-phosphate + ADP + H(+) [RHEA:16937]
  1-O-hexadecyl-sn-glycerol + ATP = 1-O-hexadecyl-sn-glycero-3-phosphate + ADP + H(+) [RHEA:41672]
  1-O-hexadecyl-2-(5Z,8Z,11Z,14Z-eicosatetraenoyl)-sn-glycerol + ATP = 1-O-hexadecyl-2-(5Z,8Z,11Z,14Z-eicosatetraenoyl)-sn-glycero-3-phosphate + ADP + H(+) [RHEA:40403]
  1-hexadecanoyl-2-(9Z-octadecenoyl)-sn-glycerol + ATP = 1-hexadecanoyl-2-(9Z-octadecenoyl)-sn-glycero-3-phosphate + ADP + H(+) [RHEA:43416]
  1-O-hexadecyl-2-(9Z-octadecenoyl)-sn-glycerol + ATP = 1-O-hexadecyl-2-(9Z-octadecenoyl)-sn-glycero-3-phosphate + ADP + H(+) [RHEA:40407]
  1,2-dihexadecanoyl-sn-glycerol + ATP = 1,2-dihexadecanoyl-sn-glycero-3-phosphate + ADP + H(+) [RHEA:63324]
  2-(9Z-octadecenoyl)-glycerol + ATP = 2-(9Z-octadecenoyl)-sn-glycero-3-phosphate + ADP + H(+) [RHEA:63328]
Other members. Genes: LOC102745446 (A0A2U3Z8U5)
